Pathway: Amino sugar and nucleotide sugar metabolism - Klebsiella quasipneumoniae
KEGG pathway kqu00520
Organism: Klebsiella quasipneumoniae (Prokaryotes > Bacteria > Enterobacteria > Klebsiella)
The steps and any description are KEGG's general ones. This genome's genes are matched to them by orthology.
Class: Metabolism > Glycan biosynthesis and metabolism

## UDP-MurNAc biosynthesis, Fru-6P => UDP-MurNAc (module M00995, complete in this genome)
(1) D-Fructose 6-phosphate => D-Glucosamine 6-phosphate. L-Glutamine + D-Fructose 6-phosphate <=> L-Glutamate + D-Glucosamine 6-phosphate (R00768, EC 2.6.1.16). Catalysed by glutamine---fructose-6-phosphate transaminase (isomerizing): AVR78_04510.
(2) D-Glucosamine 6-phosphate <=> alpha-D-Glucosamine 1-phosphate. alpha-D-Glucosamine 1-phosphate <=> D-Glucosamine 6-phosphate (R02060, EC 5.4.2.10). Catalysed by phosphoglucosamine mutase: AVR78_01785.
(3) alpha-D-Glucosamine 1-phosphate => N-Acetyl-alpha-D-glucosamine 1-phosphate. Acetyl-CoA + alpha-D-Glucosamine 1-phosphate <=> CoA + N-Acetyl-alpha-D-glucosamine 1-phosphate (R05332, EC 2.3.1.157). Catalysed by bifunctional UDP-N-acetylglucosamine pyrophosphorylase / glucosamine-1-phosphate N-acetyltransferase: AVR78_04515.
(4) N-Acetyl-alpha-D-glucosamine 1-phosphate => UDP-N-acetyl-alpha-D-glucosamine. UTP + N-Acetyl-alpha-D-glucosamine 1-phosphate <=> Diphosphate + UDP-N-acetyl-alpha-D-glucosamine (R00416, EC 2.7.7.23). Catalysed by bifunctional UDP-N-acetylglucosamine pyrophosphorylase / glucosamine-1-phosphate N-acetyltransferase: AVR78_04515.
(5) UDP-N-acetyl-alpha-D-glucosamine => UDP-N-acetyl-3-(1-carboxyvinyl)-D-glucosamine. Phosphoenolpyruvate + UDP-N-acetyl-alpha-D-glucosamine <=> UDP-N-acetyl-3-(1-carboxyvinyl)-D-glucosamine + Orthophosphate (R00660, EC 2.5.1.7). Catalysed by UDP-N-acetylglucosamine 1-carboxyvinyltransferase: AVR78_01850.
(6) UDP-N-acetyl-3-(1-carboxyvinyl)-D-glucosamine => UDP-N-acetylmuramate. UDP-N-acetylmuramate + NAD+ <=> UDP-N-acetyl-3-(1-carboxyvinyl)-D-glucosamine + NADH + H+ (R03191, EC 1.3.1.98). Catalysed by UDP-N-acetylmuramate dehydrogenase: AVR78_05610. Alternatively: UDP-N-acetylmuramate + NADP+ <=> UDP-N-acetyl-3-(1-carboxyvinyl)-D-glucosamine + NADPH + H+ (R03192, EC 1.3.1.98). Catalysed by UDP-N-acetylmuramate dehydrogenase: AVR78_05610.

## UDP-Glc biosynthesis, Glc => UDP-Glc (module M00549, complete in this genome)
(1) alpha-D-Glucose => alpha-D-Glucose 6-phosphate. ATP + alpha-D-Glucose <=> ADP + alpha-D-Glucose 6-phosphate (R01786, EC 2.7.1.2). Catalysed by glucokinase: AVR78_23255.
(2) alpha-D-Glucose 6-phosphate <=> D-Glucose 1-phosphate. D-Glucose 1-phosphate <=> alpha-D-Glucose 6-phosphate (R00959, EC 5.4.2.2). Catalysed by phosphoglucomutase: AVR78_12255.
(3) D-Glucose 1-phosphate <=> UDP-glucose. UTP + D-Glucose 1-phosphate <=> Diphosphate + UDP-glucose (R00289, EC 2.7.7.9). Catalysed by UTP--glucose-1-phosphate uridylyltransferase: AVR78_20135, AVR78_21805.

## GDP-Man biosynthesis, Fru-6P => GDP-Man (module M01000, complete in this genome)
(1) D-Fructose 6-phosphate <=> D-Mannose 6-phosphate. D-Mannose 6-phosphate <=> D-Fructose 6-phosphate (R00772, EC 5.3.1.8). Catalysed by mannose-6-phosphate isomerase: AVR78_16670.
(2) D-Mannose 6-phosphate <=> D-Mannose 1-phosphate (R01818, EC 5.4.2.8). Catalysed by phosphomannomutase: AVR78_21690, AVR78_21735.
(3) D-Mannose 1-phosphate <=> GDP-mannose. GTP + D-Mannose 1-phosphate <=> Diphosphate + GDP-mannose (R00885, EC 2.7.7.13). Catalysed by mannose-1-phosphate guanylyltransferase: AVR78_21695, AVR78_21740.

## UDP-Gal biosynthesis, Gal => UDP-Gal (module M00554, complete in this genome)
(1) alpha-D-Galactose => alpha-D-Galactose 1-phosphate. ATP + alpha-D-Galactose <=> ADP + alpha-D-Galactose 1-phosphate (R01092, EC 2.7.1.6). Catalysed by galactokinase: AVR78_12530.
(2) alpha-D-Galactose 1-phosphate <=> UDP-alpha-D-galactose. UDP-glucose + alpha-D-Galactose 1-phosphate <=> D-Glucose 1-phosphate + UDP-alpha-D-galactose (R00955, EC 2.7.7.12). Catalysed by UDPglucose--hexose-1-phosphate uridylyltransferase: AVR78_12535.

## UDP-GlcA/GalA biosynthesis, UDP-Glc => UDP-GlcA => UDP-GalA (module M00999, complete in this genome)
(1) UDP-glucose => UDP-glucuronate. UDP-glucose + H2O + 2 NAD+ <=> UDP-glucuronate + 2 NADH + 2 H+ (R00286, EC 1.1.1.22). Catalysed by UDPglucose 6-dehydrogenase: AVR78_21710.
(2) UDP-glucuronate <=> UDP-D-galacturonate (R01385, EC 5.1.3.6). Catalysed by UDP-glucuronate 4-epimerase: AVR78_21700.

## Further reactions
  1,6-Anhydro-N-acetyl-beta-muramate => N-Acetylmuramic acid 6-phosphate. ATP + 1,6-Anhydro-N-acetyl-beta-muramate + H2O <=> ADP + N-Acetylmuramic acid 6-phosphate (R12755, EC 2.7.1.170). Catalysed by anhydro-N-acetylmuramic acid kinase: AVR78_18940.
  N-Acetyl-D-glucosamine => N-Acetyl-D-glucosamine 6-phosphate. ATP + N-Acetyl-D-glucosamine <=> ADP + N-Acetyl-D-glucosamine 6-phosphate (R01201, EC 2.7.1.59). Catalysed by N-acetylglucosamine kinase: AVR78_14640.
  UDP-glucose <=> UDP-alpha-D-galactose (R00291, EC 5.1.3.2). Catalysed by UDP-glucose 4-epimerase: AVR78_12540.
  D-Glucosamine 6-phosphate => D-Fructose 6-phosphate. D-Glucosamine 6-phosphate + H2O <=> D-Fructose 6-phosphate + Ammonia (R00765, EC 3.5.99.6). Catalysed by glucosamine-6-phosphate deaminase: AVR78_12175.
  UDP-N-acetyl-alpha-D-glucosamine <=> UDP-N-acetyl-D-mannosamine (R00420, EC 5.1.3.14). Catalysed by UDP-N-acetylglucosamine 2-epimerase (non-hydrolysing): AVR78_05270.
  Chitin => N-Acetyl-D-glucosamine. Chitin + H2O <=> N-Acetyl-D-glucosamine + Chitin (R01206, EC 3.2.1.14). Catalysed by chitinase: AVR78_15385.
  N-Acetyl-D-mannosamine => N-Acetyl-D-mannosamine 6-phosphate. ATP + N-Acetyl-D-mannosamine <=> ADP + N-Acetyl-D-mannosamine 6-phosphate (R02705, EC 2.7.1.60). Catalysed by N-acylmannosamine kinase: AVR78_01990.
  N-Acetyl-D-mannosamine 6-phosphate <=> N-Acetyl-D-glucosamine 6-phosphate. N-Acetyl-D-glucosamine 6-phosphate <=> N-Acetyl-D-mannosamine 6-phosphate (R02087, EC 5.1.3.9). Catalysed by N-acylglucosamine-6-phosphate 2-epimerase: AVR78_01995.
  N-Acetyl-D-glucosamine 6-phosphate => D-Glucosamine 6-phosphate. N-Acetyl-D-glucosamine 6-phosphate + H2O <=> D-Glucosamine 6-phosphate + Acetate (R02059, EC 3.5.1.25). Catalysed by N-acetylglucosamine-6-phosphate deacetylase: AVR78_12170.
  N-Acetyl-D-glucosamine => N-Acetyl-D-glucosamine 6-phosphate. Protein N(pi)-phospho-L-histidine + N-Acetyl-D-glucosamine <=> Protein histidine + N-Acetyl-D-glucosamine 6-phosphate (R05199, EC 2.7.1.193). Catalysed by sugar PTS system EIIA component: AVR78_23400; N-acetylglucosamine PTS system EIICBA or EIICB component: AVR78_12180.
  Chitin => Chitobiose. Chitin + H2O <=> Chitobiose + Chitin (R02334, EC 3.2.1.14). Catalysed by chitinase: AVR78_15385.
  Chitobiose => N-Acetyl-D-glucosamine. Chitobiose + H2O <=> 2 N-Acetyl-D-glucosamine (R00022, EC 3.2.1.52). Catalysed by beta-N-acetylhexosaminidase: AVR78_14565.
  N-Acetylmuramic acid 6-phosphate <=> N-Acetyl-D-glucosamine 6-phosphate. (R)-Lactate + N-Acetyl-D-glucosamine 6-phosphate <=> N-Acetylmuramic acid 6-phosphate + H2O (R08555, EC 4.2.1.126). Catalysed by N-acetylmuramic acid 6-phosphate etherase: AVR78_16880, AVR78_04110.
  N-Acetylmuramate => N-Acetylmuramic acid 6-phosphate. N-Acetylmuramate + Protein N(pi)-phospho-L-histidine <=> N-Acetylmuramic acid 6-phosphate + Protein histidine (R08559, EC 2.7.1.192). Catalysed by sugar PTS system EIIA component: AVR78_23400; N-acetylmuramic acid PTS system EIICB component: AVR78_04115.
  alpha-D-Glucose 6-phosphate <=> beta-D-Fructose 6-phosphate (R02740, EC 5.3.1.9). Catalysed by glucose-6-phosphate isomerase: AVR78_05930.
  alpha-D-Glucose 6-phosphate <=> D-Fructose 6-phosphate (R13199, EC 5.3.1.9). Catalysed by glucose-6-phosphate isomerase: AVR78_05930.
  D-Glucose 1-phosphate <=> ADP-glucose. ATP + D-Glucose 1-phosphate <=> Diphosphate + ADP-glucose (R00948, EC 2.7.7.27). Catalysed by glucose-1-phosphate adenylyltransferase: AVR78_02825.
  1,4-beta-D-Xylan => D-Xylose. D-Xylose + 1,4-beta-D-Xylan <=> 1,4-beta-D-Xylan + H2O (R01433, EC 3.2.1.37). Catalysed by xylan 1,4-beta-xylosidase: AVR78_07375.
  D-Mannose => D-Mannose 6-phosphate. Protein N(pi)-phospho-L-histidine + D-Mannose <=> Protein histidine + D-Mannose 6-phosphate (R02630, EC 2.7.1.191). Catalysed by mannose PTS system EIIA component: AVR78_11380; mannose PTS system EIIAB component: AVR78_20750; mannose PTS system EIIC component: AVR78_20755; mannose PTS system EIID component: AVR78_20760.
  D-Fructose => D-Fructose 6-phosphate. ATP + D-Fructose <=> ADP + D-Fructose 6-phosphate (R00760, EC 2.7.1.4). Catalysed by fructokinase: AVR78_25205, AVR78_10045, AVR78_11100.
  D-Glucose => alpha-D-Glucose 6-phosphate. Protein N(pi)-phospho-L-histidine + D-Glucose <=> Protein histidine + alpha-D-Glucose 6-phosphate (R02738, EC 2.7.1.199). Catalysed by sugar PTS system EIIA component: AVR78_23400; glucose PTS system EIICB or EIICBA component: AVR78_14540; maltose/glucose PTS system EIICB component: AVR78_16655.

## Other genes on the map
  AVR78_02005: N-acetylneuraminate lyase [K01639; EC 4.1.3.3]
  AVR78_05275: UDP-N-acetyl-D-mannosamine dehydrogenase [K02472; EC 1.1.1.336]
  AVR78_03065: bifunctional UDP-glucuronic acid oxidase/UDP-4-amino-4-deoxy-L-arabinose formyltransferase [K10011; EC 2.1.2.13, 1.1.1.305]
  AVR78_03075: UDP-4-amino-4-deoxy-L-arabinose--oxoglutarate aminotransferase [K07806; EC 2.6.1.87]
  AVR78_03070: undecaprenyl-phosphate 4-deoxy-4-formamido-L-arabinose transferase [K10012; EC 2.4.2.53]
  AVR78_03060: 4-deoxy-4-formamido-L-arabinose-phosphoundecaprenol deformylase [K13014; EC 3.5.1.-]

## Modules complete in this genome
  UDP-Glc biosynthesis, Glc => UDP-Glc (M00549)
  UDP-Gal biosynthesis, Gal => UDP-Gal (M00554)
  UDP-GlcNAc biosynthesis, prokaryotes, Fru-6P => UDP-GlcNAc (M00909)
  UDP-MurNAc biosynthesis, Fru-6P => UDP-MurNAc (M00995)
  UDP-GlcA/GalA biosynthesis, UDP-Glc => UDP-GlcA => UDP-GalA (M00999)
  GDP-Man biosynthesis, Fru-6P => GDP-Man (M01000)
